Protoporphyrin-IX biosynthesis in Celeribacter persicus

Class: Porphyrin-containing compound metabolism. Proteins placed by automatic annotation (unreviewed entries).

Sub-pathway: 5-aminolevulinate from glycine
Step 1 of 1: 5-aminolevulinate synthase (EC 2.3.1.37). Genes: C8N42_102321 (A0A2T5HV11)
  succinyl-CoA + glycine + H(+) = 5-aminolevulinate + CO2 + CoA [RHEA:12921]

Sub-pathway: coproporphyrinogen-III from 5-aminolevulinate
Step 1 of 4: porphobilinogen synthase (EC 4.2.1.24). Genes: C8N42_10263 (A0A2T5HUK8)
  2 5-aminolevulinate = porphobilinogen + 2 H2O + H(+) [RHEA:24064]
Step 2 of 4: hydroxymethylbilane synthase (EC 2.5.1.61). Genes: hemC (C8N42_10580, A0A2T5HP73)
  4 porphobilinogen + H2O = hydroxymethylbilane + 4 NH4(+) [RHEA:13185]
Step 4 of 4: uroporphyrinogen decarboxylase (EC 4.1.1.37). Genes: hemE (C8N42_10581, A0A2T5HP76)
  uroporphyrinogen III + 4 H(+) = coproporphyrinogen III + 4 CO2 [RHEA:19865]

Sub-pathway: protoporphyrinogen-IX from coproporphyrinogen-III (AdoMet route)
Step 1 of 1: coproporphyrinogen dehydrogenase (EC 1.3.98.3). Genes: C8N42_10578 (A0A2T5HP67)
  coproporphyrinogen III + 2 S-adenosyl-L-methionine = protoporphyrinogen IX + 2 5'-deoxyadenosine + 2 L-methionine + 2 CO2 [RHEA:15425]

Sub-pathway: protoporphyrin-IX from protoporphyrinogen-IX
Step 1 of 1. Genes: C8N42_11139 (A0A2T5HDN6)
  protoporphyrinogen IX + 3 A = protoporphyrin IX + 3 AH2 [RHEA:62000]
